Organism: Bubo bubo. Proteins placed by automatic annotation (unreviewed entries).

Other members. Genes: ENSBOBG00000011896.1 (A0A8C0FRU7)

Pathway: retinol metabolism (cofactor metabolism) in Bubo bubo.
